Valine, leucine and isoleucine degradation - Cryptococcus tetragattii
KEGG pathway cteg00280
Organism: Cryptococcus tetragattii (Eukaryotes > Fungi > Basidiomycetes > Tremellomycetes)
The steps and any description are KEGG's general ones. This genome's genes are matched to them by orthology.
Class: Metabolism > Amino acid metabolism

## Leucine degradation, leucine => acetoacetate + acetyl-CoA (module M00036, partly present)
1. L-Leucine <=> 4-Methyl-2-oxopentanoate. L-Leucine + 2-Oxoglutarate <=> 4-Methyl-2-oxopentanoate + L-Glutamate (R01090, EC 2.6.1.42). Catalysed by branched-chain amino acid aminotransferase: I308_106004 (91992859), I308_106410 (91993265).
2. 4-Methyl-2-oxopentanoate + Enzyme N6-(lipoyl)lysine => [Dihydrolipoyllysine-residue (2-methylpropanoyl)transferase] S-(3-methylbutanoyl)dihydrolipoyllysine. 4-Methyl-2-oxopentanoate + Thiamin diphosphate <=> 3-Methyl-1-hydroxybutyl-ThPP + CO2 (R07601, EC 1.2.4.4). Catalysed by 2-oxoisovalerate dehydrogenase E1 component subunit alpha: I308_103255 (91990111); 2-oxoisovalerate dehydrogenase E1 component subunit beta: I308_101335 (91988193). Then: 3-Methyl-1-hydroxybutyl-ThPP + Enzyme N6-(lipoyl)lysine <=> [Dihydrolipoyllysine-residue (2-methylpropanoyl)transferase] S-(3-methylbutanoyl)dihydrolipoyllysine + Thiamin diphosphate (R07602, EC 1.2.4.4). Catalysed by 2-oxoisovalerate dehydrogenase E1 component subunit alpha: I308_103255; 2-oxoisovalerate dehydrogenase E1 component subunit beta: I308_101335.
3. [Dihydrolipoyllysine-residue (2-methylpropanoyl)transferase] S-(3-methylbutanoyl)dihydrolipoyllysine => 3-Methylbutanoyl-CoA + Enzyme N6-(dihydrolipoyl)lysine. 3-Methylbutanoyl-CoA + Enzyme N6-(dihydrolipoyl)lysine <=> CoA + [Dihydrolipoyllysine-residue (2-methylpropanoyl)transferase] S-(3-methylbutanoyl)dihydrolipoyllysine (R04097, EC 2.3.1.168). Catalysed by 2-oxoisovalerate dehydrogenase E2 component (dihydrolipoyl transacylase): I308_101251 (91988109).
4. Enzyme N6-(dihydrolipoyl)lysine => Enzyme N6-(lipoyl)lysine. Enzyme N6-(dihydrolipoyl)lysine + NAD+ <=> Enzyme N6-(lipoyl)lysine + NADH + H+ (R07618, EC 1.8.1.4). Catalysed by dihydrolipoyl dehydrogenase: I308_105407 (91992262).
5. From the product of step 3: 3-Methylbutanoyl-CoA => 3-Methylcrotonyl-CoA. 3-Methylbutanoyl-CoA + FAD <=> 3-Methylcrotonyl-CoA + FADH2 (R04095, EC 1.3.8.7). Catalysed by acyl-CoA dehydrogenase: I308_100731 (91987589).
6. 3-Methylcrotonyl-CoA => 3-Methylglutaconyl-CoA. ATP + 3-Methylcrotonyl-CoA + HCO3- <=> ADP + Orthophosphate + 3-Methylglutaconyl-CoA (R04138, EC 6.4.1.4). Catalysed by 3-methylcrotonyl-CoA carboxylase alpha subunit: I308_101859 (91988717); 3-methylcrotonyl-CoA carboxylase beta subunit: I308_101851 (91988709).
7. 3-Methylglutaconyl-CoA <=> (S)-3-Hydroxy-3-methylglutaryl-CoA. (S)-3-Hydroxy-3-methylglutaryl-CoA <=> 3-Methylglutaconyl-CoA + H2O (R02085, EC 4.2.1.18). Catalysed by methylglutaconyl-CoA hydratase: I308_102624 (91989480).
8. (S)-3-Hydroxy-3-methylglutaryl-CoA => Acetoacetate. Reaction R01360. No gene is listed for this step.

## Further reactions
3-Methyl-2-oxobutanoic acid + Thiamin diphosphate => 2-Methyl-1-hydroxypropyl-ThPP. 3-Methyl-2-oxobutanoic acid + Thiamin diphosphate <=> 2-Methyl-1-hydroxypropyl-ThPP + CO2 (R07599, EC 1.2.4.4). Catalysed by 2-oxoisovalerate dehydrogenase E1 component subunit alpha: I308_103255; 2-oxoisovalerate dehydrogenase E1 component subunit beta: I308_101335.
2-Methyl-1-hydroxypropyl-ThPP + Enzyme N6-(lipoyl)lysine <=> [Dihydrolipoyllysine-residue (2-methylpropanoyl)transferase] S-(2-methylpropanoyl)dihydrolipoyllysine + Thiamin diphosphate (R07600, EC 1.2.4.4). Catalysed by 2-oxoisovalerate dehydrogenase E1 component subunit alpha: I308_103255; 2-oxoisovalerate dehydrogenase E1 component subunit beta: I308_101335.
(S)-3-Methyl-2-oxopentanoic acid + Thiamin diphosphate => 2-Methyl-1-hydroxybutyl-ThPP. (S)-3-Methyl-2-oxopentanoic acid + Thiamin diphosphate <=> 2-Methyl-1-hydroxybutyl-ThPP + CO2 (R07603, EC 1.2.4.4). Catalysed by 2-oxoisovalerate dehydrogenase E1 component subunit alpha: I308_103255; 2-oxoisovalerate dehydrogenase E1 component subunit beta: I308_101335.
Enzyme N6-(lipoyl)lysine + 2-Methyl-1-hydroxybutyl-ThPP => [Dihydrolipoyllysine-residue (2-methylpropanoyl)transferase] S-(2-methylbutanoyl)dihydrolipoyllysine + Thiamin diphosphate. 2-Methyl-1-hydroxybutyl-ThPP + Enzyme N6-(lipoyl)lysine <=> [Dihydrolipoyllysine-residue (2-methylpropanoyl)transferase] S-(2-methylbutanoyl)dihydrolipoyllysine + Thiamin diphosphate (R07604, EC 1.2.4.4). Catalysed by 2-oxoisovalerate dehydrogenase E1 component subunit alpha: I308_103255; 2-oxoisovalerate dehydrogenase E1 component subunit beta: I308_101335.
[Dihydrolipoyllysine-residue (2-methylpropanoyl)transferase] S-(2-methylbutanoyl)dihydrolipoyllysine => (S)-2-Methylbutanoyl-CoA + Enzyme N6-(dihydrolipoyl)lysine. (S)-2-Methylbutanoyl-CoA + Enzyme N6-(dihydrolipoyl)lysine <=> CoA + [Dihydrolipoyllysine-residue (2-methylpropanoyl)transferase] S-(2-methylbutanoyl)dihydrolipoyllysine (R03174, EC 2.3.1.168). Catalysed by 2-oxoisovalerate dehydrogenase E2 component (dihydrolipoyl transacylase): I308_101251.
(S)-2-Methylbutanoyl-CoA => 2-Methylbut-2-enoyl-CoA. (S)-2-Methylbutanoyl-CoA + Acceptor <=> 2-Methylbut-2-enoyl-CoA + Reduced acceptor (R03172, EC 1.3.8.5, 1.3.8.7). Catalysed by acyl-CoA dehydrogenase: I308_100731; short-chain 2-methylacyl-CoA dehydrogenase: I308_106346 (91993201).
2-Methylbut-2-enoyl-CoA => (2S,3S)-3-Hydroxy-2-methylbutanoyl-CoA. (2S,3S)-3-Hydroxy-2-methylbutanoyl-CoA <=> 2-Methylbut-2-enoyl-CoA + H2O (R04204, EC 4.2.1.17). Catalysed by enoyl-CoA hydratase: I308_104557 (91991413).
(2S,3S)-3-Hydroxy-2-methylbutanoyl-CoA <=> 2-Methylacetoacetyl-CoA. (2S,3S)-3-Hydroxy-2-methylbutanoyl-CoA + NAD+ <=> 2-Methylacetoacetyl-CoA + NADH + H+ (R04203, EC 1.1.1.35). Catalysed by 3-hydroxyacyl-CoA dehydrogenase: I308_104779 (91991635).
2-Methylacetoacetyl-CoA => Propanoyl-CoA + Acetyl-CoA. Propanoyl-CoA + Acetyl-CoA <=> CoA + 2-Methylacetoacetyl-CoA (R00927, EC 2.3.1.16). Catalysed by acetyl-CoA acyltransferase 2: I308_101211 (91988069); acetyl-CoA acyltransferase 1: I308_100066 (91986924), I308_101245 (91988103).
Acetyl-CoA <=> Acetoacetyl-CoA. 2 Acetyl-CoA <=> CoA + Acetoacetyl-CoA (R00238, EC 2.3.1.16, 2.3.1.9). Catalysed by acetyl-CoA C-acetyltransferase: I308_102216 (91989074); acetyl-CoA acyltransferase 2: I308_101211; acetyl-CoA acyltransferase 1: I308_100066, I308_101245.
Acetyl-CoA + Acetoacetyl-CoA => (S)-3-Hydroxy-3-methylglutaryl-CoA. (S)-3-Hydroxy-3-methylglutaryl-CoA + CoA <=> Acetyl-CoA + H2O + Acetoacetyl-CoA (R01978, EC 2.3.3.10). Catalysed by hydroxymethylglutaryl-CoA synthase: I308_102195 (91989053), I308_104221 (91991077).
[Dihydrolipoyllysine-residue (2-methylpropanoyl)transferase] S-(2-methylpropanoyl)dihydrolipoyllysine => 2-Methylpropanoyl-CoA + Enzyme N6-(dihydrolipoyl)lysine. 2-Methylpropanoyl-CoA + Enzyme N6-(dihydrolipoyl)lysine <=> CoA + [Dihydrolipoyllysine-residue (2-methylpropanoyl)transferase] S-(2-methylpropanoyl)dihydrolipoyllysine (R02662, EC 2.3.1.168). Catalysed by 2-oxoisovalerate dehydrogenase E2 component (dihydrolipoyl transacylase): I308_101251.
2-Methylpropanoyl-CoA => 2-Methylprop-2-enoyl-CoA. 2-Methylpropanoyl-CoA + Acceptor <=> 2-Methylprop-2-enoyl-CoA + Reduced acceptor (R02661, EC 1.3.8.5, 1.3.8.7). Catalysed by acyl-CoA dehydrogenase: I308_100731; short-chain 2-methylacyl-CoA dehydrogenase: I308_106346.
2-Methylprop-2-enoyl-CoA => (S)-3-Hydroxyisobutyryl-CoA. 2-Methylprop-2-enoyl-CoA + H2O <=> (S)-3-Hydroxyisobutyryl-CoA (R04224, EC 4.2.1.17). Catalysed by enoyl-CoA hydratase: I308_104557.
(S)-3-Hydroxyisobutyryl-CoA => (S)-3-Hydroxyisobutyrate. (S)-3-Hydroxyisobutyryl-CoA + H2O <=> CoA + (S)-3-Hydroxyisobutyrate (R05064, EC 3.1.2.4). Catalysed by 3-hydroxyisobutyryl-CoA hydrolase: I308_102666 (91989522).
(S)-3-Hydroxyisobutyrate <=> (S)-Methylmalonate semialdehyde. (S)-3-Hydroxyisobutyrate + NAD+ <=> (S)-Methylmalonate semialdehyde + NADH + H+ (R05066, EC 1.1.1.31). Catalysed by 3-hydroxyisobutyrate/3-hydroxypropionate dehydrogenase: I308_106510 (91993365).
(S)-Methylmalonate semialdehyde => Methylmalonate. (S)-Methylmalonate semialdehyde + NAD+ + H2O <=> Methylmalonate + NADH + H+ (R03869, EC 1.2.1.3). Catalysed by aldehyde dehydrogenase (NAD+): I308_100189 (91987047), I308_100386 (91987244), I308_103620 (91990476), I308_106243 (91993098); aldehyde dehydrogenase family 7 member A1: I308_100994 (91987852).
3-Methylcrotonyl-CoA <=> 3-Hydroxyisovaleryl-CoA. 3-Hydroxyisovaleryl-CoA <=> 3-Methylcrotonyl-CoA + H2O (R04137, EC 4.2.1.17). Catalysed by enoyl-CoA hydratase: I308_104557.
Acetoacetate <=> Acetoacetyl-CoA. Succinyl-CoA + Acetoacetate <=> Succinate + Acetoacetyl-CoA (R00410, EC 2.8.3.5). Catalysed by 3-oxoacid CoA-transferase: I308_100101 (91986959).
Acetoacetate => Acetoacetyl-CoA. ATP + Acetoacetate + CoA <=> AMP + Diphosphate + Acetoacetyl-CoA (R01357, EC 6.2.1.16). Catalysed by acetoacetyl-CoA synthetase: I308_103030 (91989886).
L-Valine <=> 3-Methyl-2-oxobutanoic acid. L-Valine + 2-Oxoglutarate <=> 3-Methyl-2-oxobutanoic acid + L-Glutamate (R01214, EC 2.6.1.42). Catalysed by branched-chain amino acid aminotransferase: I308_106004, I308_106410.
2-Methyl-3-oxopropanoate => Propanoyl-CoA. 2-Methyl-3-oxopropanoate + CoA + NAD+ <=> Propanoyl-CoA + CO2 + NADH + H+ (R00922, EC 1.2.1.27). Catalysed by malonate-semialdehyde dehydrogenase (acetylating) / methylmalonate-semialdehyde dehydrogenase: I308_100383 (91987241), I308_104736 (91991592).
L-Isoleucine <=> (S)-3-Methyl-2-oxopentanoic acid. L-Isoleucine + 2-Oxoglutarate <=> (S)-3-Methyl-2-oxopentanoic acid + L-Glutamate (R02199, EC 2.6.1.42). Catalysed by branched-chain amino acid aminotransferase: I308_106004, I308_106410.
L-3-Aminoisobutanoate <=> (S)-Methylmalonate semialdehyde. L-3-Aminoisobutanoate + 2-Oxoglutarate <=> (S)-Methylmalonate semialdehyde + L-Glutamate (R04188, EC 2.6.1.22). Catalysed by 4-aminobutyrate aminotransferase / (S)-3-amino-2-methylpropionate transaminase: I308_100384 (91987242), I308_103338 (91990194).
